Carbapenem biosynthesis - Glacieibacterium megasporae
KEGG pathway pmea00332
Organism: Glacieibacterium megasporae (Prokaryotes > Bacteria > Alphaproteobacteria > Glacieibacterium)
Derived from the reference map by orthology, which does not show that the pathway is active here.
Class: Metabolism > Biosynthesis of other secondary metabolites

Reactions
  L-Glutamate => L-Glutamyl 5-phosphate. ATP + L-Glutamate <=> ADP + L-Glutamyl 5-phosphate (R00239, EC 2.7.2.11). Catalysed by glutamate 5-kinase: proB (KTC28_07025).
  L-Glutamyl 5-phosphate => L-Glutamate 5-semialdehyde. L-Glutamate 5-semialdehyde + Orthophosphate + NADP+ <=> L-Glutamyl 5-phosphate + NADPH + H+ (R03313, EC 1.2.1.41). Catalysed by glutamate-5-semialdehyde dehydrogenase: KTC28_07020.
